Pyridoxal phosphate biosynthesis in Dietzia timorensis ID05-A0528

Genome GCF_001659785.1 (Actinomycetota); 4 of 8 orthologous groups present.

- dxs, Deoxyxylulose-5-phosphate synthase (COG1154; EC 2.2.1.7): BJL86_RS08855 (WP_067470948.1, 604 aa)
- pdxH, Pyridoxine/pyridoxamine 5'-phosphate oxidase (COG0259; EC 1.4.3.5): BJL86_RS04260 (WP_082908438.1, 259 aa)
- SNZ1, Pyridoxal 5'-phosphate synthase subunit PdxS (COG0214; EC 4.3.3.6): BJL86_RS08730 (WP_156515170.1, 301 aa)
- SNZ2, Pyridoxal 5'-phosphate synthase subunit PdxT (glutamine amidotransferase) (COG0311; EC 4.3.3.6): BJL86_RS08720 (WP_067470982.1, 212 aa)
Not found in this genome: PdxB (COG1052), pdxA (COG1995), pdxJ (COG0854), pdxK (COG2240)
